Organism: Chitinophaga ginsengisoli. Proteins placed by automatic annotation (unreviewed entries).

Sub-pathway: L-glutamate from L-proline
Step 2 of 2: L-glutamate gamma-semialdehyde dehydrogenase (EC 1.2.1.88). Genes: CLV42_11492 (A0A2P8FT89)
  L-glutamate 5-semialdehyde + NAD(+) + H2O = L-glutamate + NADH + 2 H(+) [RHEA:30235]

Pathway: L-proline degradation into L-glutamate (amino-acid degradation) in Chitinophaga ginsengisoli.
